Tricarboxylic acid cycle in Urbifossiella limnaea

Class: Carbohydrate metabolism. Proteins placed by automatic annotation (unreviewed entries).

Sub-pathway: (S)-malate from fumarate
Step 1 of 1: fumarate hydratase (EC 4.2.1.2). Genes: fumC (ETAA1_52130, A0A517Y0E1)
  (S)-malate = fumarate + H2O [RHEA:12460]

Sub-pathway: isocitrate from oxaloacetate
Step 1 of 2: citrate synthase (unknown stereospecificity) (EC 2.3.3.16); citrate (Si)-synthase (EC 2.3.3.1). Genes: gltA (ETAA1_22990, A0A517XS60)
  oxaloacetate + acetyl-CoA + H2O = citrate + CoA + H(+) [RHEA:16845]
Step 2 of 2: aconitate hydratase (EC 4.2.1.3). Genes: acnA (ETAA1_12290, A0A517XP95)
  citrate = D-threo-isocitrate [RHEA:10336]

Sub-pathway: succinate from succinyl-CoA (ligase route)
Step 1 of 1: succinate--CoA ligase (ADP-forming) (EC 6.2.1.5); succinate--CoA ligase (GDP-forming) (EC 6.2.1.4). Genes: sucC (ETAA1_01980, A0A517XLD0), sucD (ETAA1_50200, A0A517XZU8)
  succinate + ATP + CoA = succinyl-CoA + ADP + phosphate [RHEA:17661]
  GTP + succinate + CoA = succinyl-CoA + GDP + phosphate [RHEA:22120]
